# Linoleic acid metabolism - Mastomys coucha (southern multimammate mouse)
KEGG pathway mcoc00591
Organism: Mastomys coucha (southern multimammate mouse) (Eukaryotes > Animals > Mammals > Rodents)
Genes are placed on KEGG's reference pathway by orthology. The organism may not use every step.
Class: Metabolism > Lipid metabolism

Reactions:
- Phosphatidylcholine => Linoleate. Phosphatidylcholine + H2O <=> 1-Acyl-sn-glycero-3-phosphocholine + Linoleate (R07064, EC 3.1.1.4). Catalysed by secretory phospholipase A2: Pla2g3 (116070520), Pla2g1b (116070835), Pla2g12b (116074363), 116085596, Pla2g12a (116093782), Pla2g2e (116095624), Pla2g2c (116096907), Pla2g2f (116096908), Pla2g2d (116096909), Pla2g5 (116096911), Pla2g2a (116096913); phospholipase B1, membrane-associated: Plb1 (116080018); cytosolic phospholipase A2: Pla2g4b (116090743), Pla2g4e (116090754), Pla2g4f (116090758), Pla2g4d (116090760), Pla2g4c (116100272), Pla2g4a (116100719); calcium-independent phospholipase A2: Pla2g6 (116075844); HRAS-like suppressor 3: 116103494.
- Linoleate => 9(10)-EpOME. Linoleate + Oxygen + NADPH + H+ <=> 9(10)-EpOME + NADP+ + H2O (R07055, EC 1.14.14.1, 1.14.14.-). Catalysed by cytochrome P450 family 1 subfamily A2: 116071962; cytochrome P450 family 2 subfamily C: 116072985, 116072994, 116101173, 116103883; cytochrome P450 family 2 subfamily E1: 116103187; cytochrome P450 family 2 subfamily J: 116095445, 116095729, 116095730, 116096253, 116096254, 116096255, 116096256; cytochrome P450 family 3 subfamily A: 116070965, 116071005, 116071007, 116104705, 116104706, 116104707.
- Linoleate => 12(13)-EpOME. Linoleate + Oxygen + NADPH + H+ <=> 12(13)-EpOME + NADP+ + H2O (R07056, EC 1.14.14.1, 1.14.14.-). Catalysed by cytochrome P450 family 1 subfamily A2: 116071962; cytochrome P450 family 2 subfamily C: 116072985, 116072994, 116101173, 116103883; cytochrome P450 family 2 subfamily E1: 116103187; cytochrome P450 family 2 subfamily J: 116095445, 116095729, 116095730, 116096253, 116096254, 116096255, 116096256; cytochrome P450 family 3 subfamily A: 116070965, 116071005, 116071007, 116104705, 116104706, 116104707.
